Riboflavin biosynthesis in Sphaerisporangium rubeum

Class: Cofactor biosynthesis. Proteins placed by automatic annotation (unreviewed entries).

Sub-pathway: 2-hydroxy-3-oxobutyl phosphate from D-ribulose 5-phosphate
Step 1 of 1: 3,4-dihydroxy-2-butanone-4-phosphate synthase (EC 4.1.99.12); GTP cyclohydrolase II (EC 3.5.4.25). Genes: ribBA (BJ992_003982, A0A7X0IG10)
  D-ribulose 5-phosphate = (2S)-2-hydroxy-3-oxobutyl phosphate + formate + H(+) [RHEA:18457]
  GTP + 4 H2O = 2,5-diamino-6-hydroxy-4-(5-phosphoribosylamino)-pyrimidine + formate + 2 phosphate + 3 H(+) [RHEA:23704]

Sub-pathway: 5-amino-6-(D-ribitylamino)uracil from GTP
Step 1 of 4: GTP cyclohydrolase II (EC 3.5.4.25). Genes: ribA (BJ992_005069, A0A7X0M8A8)
  GTP + 4 H2O = 2,5-diamino-6-hydroxy-4-(5-phosphoribosylamino)-pyrimidine + formate + 2 phosphate + 3 H(+) [RHEA:23704]
Step 2 of 4: diaminohydroxyphosphoribosylaminopyrimidine deaminase (EC 3.5.4.26); 5-amino-6-(5-phosphoribosylamino)uracil reductase (EC 1.1.1.193). Genes: BJ992_005762 (A0A7X0MAS0)
  2,5-diamino-6-hydroxy-4-(5-phosphoribosylamino)-pyrimidine + H2O + H(+) = 5-amino-6-(5-phospho-D-ribosylamino)uracil + NH4(+) [RHEA:21868]
  5-amino-6-(5-phospho-D-ribitylamino)uracil + NADP(+) = 5-amino-6-(5-phospho-D-ribosylamino)uracil + NADPH + H(+) [RHEA:17845]

Sub-pathway: riboflavin from 2-hydroxy-3-oxobutyl phosphate and 5-amino-6-(D-ribitylamino)uracil
Step 1 of 2: 6,7-dimethyl-8-ribityllumazine synthase (EC 2.5.1.78). Genes: ribH (BJ992_003981, A0A7X0IGD7)
  (2S)-2-hydroxy-3-oxobutyl phosphate + 5-amino-6-(D-ribitylamino)uracil = 6,7-dimethyl-8-(1-D-ribityl)lumazine + phosphate + 2 H2O + H(+) [RHEA:26152]
